Alanine and Aspartate Metabolism in Tenacibaculum dicentrarchi AY7486TD
Subsystem of EMBL GEMs Tenacibaculum dicentrarchi AY7486TD, a genome-scale metabolic model of Tenacibaculum dicentrarchi AY7486TD. It holds 7 reactions and 7 genes.
The model file names no subsystems; reactions are grouped by the subsystem or pathway that their identifiers have in BiGG, VMH, KEGG or MetaCyc, so a group may be only a fragment of its pathway.

reaction | equation | compartment | EC | gene rule | PMID
Alanine racemase | L-Alanine <-> D-Alanine | cytosol | 5.1.1.1 | WP_058884128.1 | -
D-Amino acid dehydrogenase | D-Alanine + FAD + H2O -> FADH2 + Ammonium + Pyruvate | cytosol | 1.4.99.1 | WP_058884293.1 | -
L-alanine transaminase | 2-Oxoglutarate + L-Alanine <-> L-Glutamate + Pyruvate | cytosol | 2.6.1.2 | WP_058885132.1 | -
Aspartate transaminase | 2-Oxoglutarate + L-Aspartate <-> L-Glutamate + Oxaloacetate | cytosol | 2.6.1.1 | WP_058884337.1 or WP_058885132.1 or WP_058886325.1 | -
L-asparaginase | L-Asparagine + H2O -> L-Aspartate + Ammonium | periplasm | 3.5.1.38 | WP_058884227.1 | -
L-asparaginase | L-Asparagine + H2O -> L-Aspartate + Ammonium | cytosol | 3.5.1.38 | WP_058884227.1 | -
Asparagine synthase (glutamine-hydrolysing) | L-Aspartate + ATP + L-Glutamine + H2O -> AMP + L-Asparagine + L-Glutamate + H+ + Diphosphate | cytosol | 6.3.5.4 | WP_058885679.1 | -